CMP-3-deoxy-D-manno-octulosonate biosynthesis in Vibrio proteolyticus NBRC 13287

Class: Nucleotide-sugar biosynthesis. Proteins placed by automatic annotation (unreviewed entries).

Sub-pathway: CMP-3-deoxy-D-manno-octulosonate from 3-deoxy-D-manno-octulosonate and CTP
Step 1 of 1: 3-deoxy-manno-octulosonate cytidylyltransferase (EC 2.7.7.38). Genes: kdsB (VPR01S_03_00570, U3BHJ8)
  3-deoxy-alpha-D-manno-oct-2-ulosonate + CTP = CMP-3-deoxy-beta-D-manno-octulosonate + diphosphate [RHEA:23448]
